A KEGG organism pathway
Organism: Acinetobacter baylyi (Prokaryotes > Bacteria > other Gammaproteobacteria > Acinetobacter)
Derived from the reference map by orthology, which does not show that the pathway is active here.

## Reaction sequence 1 (genes listed for only part of it)
1) UDP-N-acetyl-alpha-D-glucosamine => UDP-3-O-(3-hydroxytetradecanoyl)-N-acetylglucosamine. (3R)-3-Hydroxytetradecanoyl-[acyl-carrier protein] + UDP-N-acetyl-alpha-D-glucosamine <=> Acyl-carrier protein + UDP-3-O-(3-hydroxytetradecanoyl)-N-acetylglucosamine (R04567, EC 2.3.1.129). Catalysed by UDP-N-acetylglucosamine acyltransferase: lpxA (ACIAD1382).
2) UDP-3-O-(3-hydroxytetradecanoyl)-N-acetylglucosamine => UDP-3-O-(3-hydroxytetradecanoyl)-D-glucosamine. UDP-3-O-(3-hydroxytetradecanoyl)-N-acetylglucosamine + H2O <=> UDP-3-O-(3-hydroxytetradecanoyl)-D-glucosamine + Acetate (R04587, EC 3.5.1.108). Catalysed by UDP-3-O-[3-hydroxymyristoyl] N-acetylglucosamine deacetylase: lpxC (ACIAD3510).
3) UDP-3-O-(3-hydroxytetradecanoyl)-D-glucosamine => UDP-2,3-bis(3-hydroxytetradecanoyl)glucosamine. UDP-3-O-(3-hydroxytetradecanoyl)-D-glucosamine + (3R)-3-Hydroxytetradecanoyl-[acyl-carrier protein] <=> UDP-2,3-bis(3-hydroxytetradecanoyl)glucosamine + Acyl-carrier protein (R04550, EC 2.3.1.191). Catalysed by UDP-3-O-[3-hydroxymyristoyl] glucosamine N-acyltransferase: lpxD (ACIAD1380).
4) UDP-2,3-bis(3-hydroxytetradecanoyl)glucosamine => Lipid X. UDP-2,3-bis(3-hydroxytetradecanoyl)glucosamine + H2O <=> UMP + Lipid X (R04549, EC 3.6.1.54). Catalysed by UDP-2,3-diacylglucosamine hydrolase: lpxH (ACIAD1922).
5) UDP-2,3-bis(3-hydroxytetradecanoyl)glucosamine + Lipid X => Lipid A disaccharide. UDP-2,3-bis(3-hydroxytetradecanoyl)glucosamine + Lipid X <=> UDP + Lipid A disaccharide (R04606, EC 2.4.1.182). Catalysed by lipid-A-disaccharide synthase: lpxB (ACIAD2324).
6) Lipid A disaccharide => 2,3,2'3'-Tetrakis(3-hydroxytetradecanoyl)-D-glucosaminyl-1,6-beta-D-glucosamine 1,4'-bisphosphate. ATP + Lipid A disaccharide <=> ADP + 2,3,2'3'-Tetrakis(3-hydroxytetradecanoyl)-D-glucosaminyl-1,6-beta-D-glucosamine 1,4'-bisphosphate (R04657, EC 2.7.1.130). Catalysed by tetraacyldisaccharide 4'-kinase: lpxK (ACIAD2363).
7) 2,3,2'3'-Tetrakis(3-hydroxytetradecanoyl)-D-glucosaminyl-1,6-beta-D-glucosamine 1,4'-bisphosphate => 3-Deoxy-D-manno-octulosonyl-lipid IV(A). 2,3,2'3'-Tetrakis(3-hydroxytetradecanoyl)-D-glucosaminyl-1,6-beta-D-glucosamine 1,4'-bisphosphate + CMP-3-deoxy-D-manno-octulosonate <=> 3-Deoxy-D-manno-octulosonyl-lipid IV(A) + CMP (R04658, EC 2.4.99.12). Catalysed by 3-deoxy-D-manno-octulosonic-acid transferase: kdtA (ACIAD3479).
8) 3-Deoxy-D-manno-octulosonyl-lipid IV(A) => KDO2-lipid IVA. 3-Deoxy-D-manno-octulosonyl-lipid IV(A) + CMP-3-deoxy-D-manno-octulosonate <=> KDO2-lipid IVA + CMP (R05074, EC 2.4.99.13). Catalysed by 3-deoxy-D-manno-octulosonic-acid transferase: kdtA.
9) KDO2-lipid IVA => Lauroyl-KDO2-lipid IV(A). Dodecanoyl-[acyl-carrier protein] + KDO2-lipid IVA <=> Lauroyl-KDO2-lipid IV(A) + Acyl-carrier protein (R05146, EC 2.3.1.241). Catalysed by Kdo2-lipid IVA lauroyltransferase/acyltransferase: htrB (ACIAD0484), ACIAD2638.
10) Lauroyl-KDO2-lipid IV(A) => KDO2-lipid A. Reaction R05075. No gene is listed for this step.

## Further reactions
1-Dephospho-KDO2-lipid A => 1-PEtN-KDO2-lipid A. Phosphatidylethanolamine + 1-Dephospho-KDO2-lipid A <=> Diacylglycerol + 1-PEtN-KDO2-lipid A (R12202, EC 2.7.8.43). Catalysed by lipid A ethanolaminephosphotransferase: eptA (ACIAD1423).
KDO2-lipid A => KDO2-lipid A 1-(2-aminoethyl diphosphate). Phosphatidylethanolamine + KDO2-lipid A <=> Diacylglycerol + KDO2-lipid A 1-(2-aminoethyl diphosphate) (R11555, EC 2.7.8.43). Catalysed by lipid A ethanolaminephosphotransferase: eptA.
KDO2-lipid A 1-(2-aminoethyl diphosphate) => KDO2-lipid A 1,4'-bis(2-aminoethyl diphosphate). Phosphatidylethanolamine + KDO2-lipid A 1-(2-aminoethyl diphosphate) <=> Diacylglycerol + KDO2-lipid A 1,4'-bis(2-aminoethyl diphosphate) (R11557, EC 2.7.8.43). Catalysed by lipid A ethanolaminephosphotransferase: eptA.
KDO2-lipid A => (S)-2-Hydroxymyristate-modified lipid A. KDO2-lipid A + 2-Oxoglutarate + Oxygen <=> (S)-2-Hydroxymyristate-modified lipid A + Succinate + CO2 (R12210, EC 1.14.11.-). Catalysed by beta-hydroxylase: lpxO (ACIAD0337).
Octadecanoyl-[acyl-carrier protein] + H. pylori KDO2-lipid IVA <=> Stearoyl-KDO2-lipid IVA + Acyl-carrier protein (R12193, EC 2.3.1.-). Catalysed by Kdo2-lipid IVA lauroyltransferase/acyltransferase: htrB, ACIAD2638.
3-Deoxy-D-manno-octulosonyl-lipid IV(A) + CMP-3-deoxy-D-manno-octulosonate <=> Di[3-deoxy-D-manno-octulosonyl]-lipid IV(A) + CMP (R06285, EC 2.4.99.13). Catalysed by 3-deoxy-D-manno-octulosonic-acid transferase: kdtA.

The pathway described above: Lipopolysaccharide biosynthesis - Acinetobacter baylyi
KEGG pathway aci00540
Class: Metabolism > Glycan biosynthesis and metabolism
